Fatty acid biosynthesis in Apis cerana

Class: Lipid metabolism. Proteins placed by automatic annotation (unreviewed entries).

Member: 3-hydroxyacyl-[acyl-carrier-protein] dehydratase (EC 4.2.1.59); 3-oxoacyl-[acyl-carrier-protein] reductase (EC 1.1.1.100); beta-ketoacyl-[acyl-carrier-protein] synthase I (EC 2.3.1.41); enoyl-[acyl-carrier-protein] reductase (NADPH, Re-specific) (EC 1.3.1.39); enoyl-[acyl-carrier-protein] reductase (EC 1.3.1.104); oleoyl-[acyl-carrier-protein] hydrolase (EC 3.1.2.14); [acyl-carrier-protein] S-acetyltransferase (EC 2.3.1.38). Genes: ACCB01260.2 (V9IED1)
  a (3R)-hydroxyacyl-[ACP] = a (2E)-enoyl-[ACP] + H2O [RHEA:13097]
  (3R)-hydroxydecanoyl-[ACP] = (2E)-decenoyl-[ACP] + H2O [RHEA:41860]
  a (3R)-hydroxyacyl-[ACP] + NADP(+) = a 3-oxoacyl-[ACP] + NADPH + H(+) [RHEA:17397]
  a fatty acyl-[ACP] + malonyl-[ACP] + H(+) = a 3-oxoacyl-[ACP] + holo-[ACP] + CO2 [RHEA:22836]
  octanoyl-[ACP] + malonyl-[ACP] + H(+) = 3-oxodecanoyl-[ACP] + holo-[ACP] + CO2 [RHEA:41852]
  tetradecanoyl-[ACP] + malonyl-[ACP] + H(+) = 3-oxohexadecanoyl-[ACP] + holo-[ACP] + CO2 [RHEA:41900]
  dodecanoyl-[ACP] + malonyl-[ACP] + H(+) = 3-oxotetradecanoyl-[ACP] + holo-[ACP] + CO2 [RHEA:41884]
  hexanoyl-[ACP] + malonyl-[ACP] + H(+) = 3-oxooctanoyl-[ACP] + holo-[ACP] + CO2 [RHEA:41836]
  decanoyl-[ACP] + malonyl-[ACP] + H(+) = 3-oxododecanoyl-[ACP] + holo-[ACP] + CO2 [RHEA:41868]
  butanoyl-[ACP] + malonyl-[ACP] + H(+) = 3-oxohexanoyl-[ACP] + holo-[ACP] + CO2 [RHEA:41820]
  a 2,3-saturated acyl-[ACP] + NADP(+) = a (2E)-enoyl-[ACP] + NADPH + H(+) [RHEA:22564]
  (3R)-hydroxyhexadecanoyl-[ACP] = (2E)-hexadecenoyl-[ACP] + H2O [RHEA:41908]
  3-oxobutanoyl-[ACP] + NADPH + H(+) = (3R)-hydroxybutanoyl-[ACP] + NADP(+) [RHEA:41804]
  (2E)-butenoyl-[ACP] + NADPH + H(+) = butanoyl-[ACP] + NADP(+) [RHEA:41812]
  (3R)-hydroxyhexanoyl-[ACP] = (2E)-hexenoyl-[ACP] + H2O [RHEA:41828]
  3-oxodecanoyl-[ACP] + NADPH + H(+) = (3R)-hydroxydecanoyl-[ACP] + NADP(+) [RHEA:41856]
  3-oxohexadecanoyl-[ACP] + NADPH + H(+) = (3R)-hydroxyhexadecanoyl-[ACP] + NADP(+) [RHEA:41904]
  (3R)-hydroxybutanoyl-[ACP] = (2E)-butenoyl-[ACP] + H2O [RHEA:41808]
  (3R)-hydroxydodecanoyl-[ACP] = (2E)-dodecenoyl-[ACP] + H2O [RHEA:41876]
  (3R)-hydroxyoctanoyl-[ACP] = (2E)-octenoyl-[ACP] + H2O [RHEA:41844]
  (3R)-hydroxytetradecanoyl-[ACP] = (2E)-tetradecenoyl-[ACP] + H2O [RHEA:41892]
  3-oxohexanoyl-[ACP] + NADPH + H(+) = (3R)-hydroxyhexanoyl-[ACP] + NADP(+) [RHEA:41824]
  hexadecanoyl-[ACP] + malonyl-[ACP] + H(+) = 3-oxooctadecanoyl-[ACP] + holo-[ACP] + CO2 [RHEA:41916]
  3-oxooctanoyl-[ACP] + NADPH + H(+) = (3R)-hydroxyoctanoyl-[ACP] + NADP(+) [RHEA:41840]
  (2E)-octenoyl-[ACP] + NADPH + H(+) = octanoyl-[ACP] + NADP(+) [RHEA:41848]
  (3R)-hydroxyoctadecanoyl-[ACP] = (2E)-octadecenoyl-[ACP] + H2O [RHEA:41924]
  (2E)-octadecenoyl-[ACP] + NADPH + H(+) = octadecanoyl-[ACP] + NADP(+) [RHEA:41928]
  3-oxododecanoyl-[ACP] + NADPH + H(+) = (3R)-hydroxydodecanoyl-[ACP] + NADP(+) [RHEA:41872]
  (2E)-tetradecenoyl-[ACP] + NADPH + H(+) = tetradecanoyl-[ACP] + NADP(+) [RHEA:41896]
  acetyl-[ACP] + malonyl-[ACP] + H(+) = 3-oxobutanoyl-[ACP] + holo-[ACP] + CO2 [RHEA:41800]
  3-oxotetradecanoyl-[ACP] + NADPH + H(+) = (3R)-hydroxytetradecanoyl-[ACP] + NADP(+) [RHEA:41888]
  hexadecanoyl-[ACP] + H2O = hexadecanoate + holo-[ACP] + H(+) [RHEA:41932]
  3-oxooctadecanoyl-[ACP] + NADPH + H(+) = (3R)-hydroxyoctadecanoyl-[ACP] + NADP(+) [RHEA:41920]
  (2E)-decenoyl-[ACP] + NADPH + H(+) = decanoyl-[ACP] + NADP(+) [RHEA:41864]
  (2E)-dodecenoyl-[ACP] + NADPH + H(+) = dodecanoyl-[ACP] + NADP(+) [RHEA:41880]
  (2E)-hexenoyl-[ACP] + NADPH + H(+) = hexanoyl-[ACP] + NADP(+) [RHEA:41832]
  (2E)-hexadecenoyl-[ACP] + NADPH + H(+) = hexadecanoyl-[ACP] + NADP(+) [RHEA:41912]
  tetradecanoyl-[ACP] + H2O = tetradecanoate + holo-[ACP] + H(+) [RHEA:30123]
  holo-[ACP] + acetyl-CoA = acetyl-[ACP] + CoA [RHEA:41788]
Member: 3-hydroxyacyl-[acyl-carrier-protein] dehydratase (EC 4.2.1.59); 3-oxoacyl-[acyl-carrier-protein] reductase (EC 1.1.1.100); beta-ketoacyl-[acyl-carrier-protein] synthase I (EC 2.3.1.41); enoyl-[acyl-carrier-protein] reductase (NADPH, Re-specific) (EC 1.3.1.39); enoyl-[acyl-carrier-protein] reductase (EC 1.3.1.104); [acyl-carrier-protein] S-acetyltransferase (EC 2.3.1.38); oleoyl-[acyl-carrier-protein] hydrolase (EC 3.1.2.14). Genes: ACCB01260.1 (V9IC11)
  a (3R)-hydroxyacyl-[ACP] = a (2E)-enoyl-[ACP] + H2O [RHEA:13097]
  (3R)-hydroxydecanoyl-[ACP] = (2E)-decenoyl-[ACP] + H2O [RHEA:41860]
  a (3R)-hydroxyacyl-[ACP] + NADP(+) = a 3-oxoacyl-[ACP] + NADPH + H(+) [RHEA:17397]
  a fatty acyl-[ACP] + malonyl-[ACP] + H(+) = a 3-oxoacyl-[ACP] + holo-[ACP] + CO2 [RHEA:22836]
  decanoyl-[ACP] + malonyl-[ACP] + H(+) = 3-oxododecanoyl-[ACP] + holo-[ACP] + CO2 [RHEA:41868]
  hexanoyl-[ACP] + malonyl-[ACP] + H(+) = 3-oxooctanoyl-[ACP] + holo-[ACP] + CO2 [RHEA:41836]
  tetradecanoyl-[ACP] + malonyl-[ACP] + H(+) = 3-oxohexadecanoyl-[ACP] + holo-[ACP] + CO2 [RHEA:41900]
  dodecanoyl-[ACP] + malonyl-[ACP] + H(+) = 3-oxotetradecanoyl-[ACP] + holo-[ACP] + CO2 [RHEA:41884]
  octanoyl-[ACP] + malonyl-[ACP] + H(+) = 3-oxodecanoyl-[ACP] + holo-[ACP] + CO2 [RHEA:41852]
  butanoyl-[ACP] + malonyl-[ACP] + H(+) = 3-oxohexanoyl-[ACP] + holo-[ACP] + CO2 [RHEA:41820]
  a 2,3-saturated acyl-[ACP] + NADP(+) = a (2E)-enoyl-[ACP] + NADPH + H(+) [RHEA:22564]
  (3R)-hydroxyhexadecanoyl-[ACP] = (2E)-hexadecenoyl-[ACP] + H2O [RHEA:41908]
  (3R)-hydroxytetradecanoyl-[ACP] = (2E)-tetradecenoyl-[ACP] + H2O [RHEA:41892]
  3-oxooctanoyl-[ACP] + NADPH + H(+) = (3R)-hydroxyoctanoyl-[ACP] + NADP(+) [RHEA:41840]
  (3R)-hydroxydodecanoyl-[ACP] = (2E)-dodecenoyl-[ACP] + H2O [RHEA:41876]
  (3R)-hydroxyhexanoyl-[ACP] = (2E)-hexenoyl-[ACP] + H2O [RHEA:41828]
  3-oxodecanoyl-[ACP] + NADPH + H(+) = (3R)-hydroxydecanoyl-[ACP] + NADP(+) [RHEA:41856]
  (2E)-butenoyl-[ACP] + NADPH + H(+) = butanoyl-[ACP] + NADP(+) [RHEA:41812]
  (3R)-hydroxybutanoyl-[ACP] = (2E)-butenoyl-[ACP] + H2O [RHEA:41808]
  (3R)-hydroxyoctanoyl-[ACP] = (2E)-octenoyl-[ACP] + H2O [RHEA:41844]
  3-oxohexanoyl-[ACP] + NADPH + H(+) = (3R)-hydroxyhexanoyl-[ACP] + NADP(+) [RHEA:41824]
  hexadecanoyl-[ACP] + malonyl-[ACP] + H(+) = 3-oxooctadecanoyl-[ACP] + holo-[ACP] + CO2 [RHEA:41916]
  3-oxohexadecanoyl-[ACP] + NADPH + H(+) = (3R)-hydroxyhexadecanoyl-[ACP] + NADP(+) [RHEA:41904]
  3-oxobutanoyl-[ACP] + NADPH + H(+) = (3R)-hydroxybutanoyl-[ACP] + NADP(+) [RHEA:41804]
  holo-[ACP] + acetyl-CoA = acetyl-[ACP] + CoA [RHEA:41788]
  tetradecanoyl-[ACP] + H2O = tetradecanoate + holo-[ACP] + H(+) [RHEA:30123]
  3-oxooctadecanoyl-[ACP] + NADPH + H(+) = (3R)-hydroxyoctadecanoyl-[ACP] + NADP(+) [RHEA:41920]
  (2E)-decenoyl-[ACP] + NADPH + H(+) = decanoyl-[ACP] + NADP(+) [RHEA:41864]
  (2E)-dodecenoyl-[ACP] + NADPH + H(+) = dodecanoyl-[ACP] + NADP(+) [RHEA:41880]
  hexadecanoyl-[ACP] + H2O = hexadecanoate + holo-[ACP] + H(+) [RHEA:41932]
  acetyl-[ACP] + malonyl-[ACP] + H(+) = 3-oxobutanoyl-[ACP] + holo-[ACP] + CO2 [RHEA:41800]
  3-oxotetradecanoyl-[ACP] + NADPH + H(+) = (3R)-hydroxytetradecanoyl-[ACP] + NADP(+) [RHEA:41888]
  (2E)-octadecenoyl-[ACP] + NADPH + H(+) = octadecanoyl-[ACP] + NADP(+) [RHEA:41928]
  (2E)-octenoyl-[ACP] + NADPH + H(+) = octanoyl-[ACP] + NADP(+) [RHEA:41848]
  (3R)-hydroxyoctadecanoyl-[ACP] = (2E)-octadecenoyl-[ACP] + H2O [RHEA:41924]
  3-oxododecanoyl-[ACP] + NADPH + H(+) = (3R)-hydroxydodecanoyl-[ACP] + NADP(+) [RHEA:41872]
  (2E)-hexenoyl-[ACP] + NADPH + H(+) = hexanoyl-[ACP] + NADP(+) [RHEA:41832]
  (2E)-hexadecenoyl-[ACP] + NADPH + H(+) = hexadecanoyl-[ACP] + NADP(+) [RHEA:41912]
  (2E)-tetradecenoyl-[ACP] + NADPH + H(+) = tetradecanoyl-[ACP] + NADP(+) [RHEA:41896]
